Methanogenesis from methylamine in Infirmifilum lucidum

Class: One-carbon metabolism. Proteins placed by automatic annotation (unreviewed entries).

Member: [methylamine--corrinoid protein] Co-methyltransferase (EC 2.1.1.248). Genes: IG193_00145 (A0A7L9FIQ8)
  Co(I)-[methylamine-specific corrinoid protein] + methylamine + H(+) = methyl-Co(III)-[methylamine-specific corrinoid protein] + NH4(+) [RHEA:26059]
